Pathway: Tryptophan metabolism - Rickettsia monacensis
KEGG pathway rmc00380
Organism: Rickettsia monacensis (Prokaryotes > Bacteria > Alphaproteobacteria > Rickettsia)
The steps and any description are KEGG's general ones. This genome's genes are matched to them by orthology.
Class: Metabolism > Amino acid metabolism

## Reactions
  2-Oxoadipate => Glutaryl-CoA. 2-Oxoadipate + CoA + NAD+ <=> Glutaryl-CoA + CO2 + NADH + H+ (R01933, EC 1.2.1.-). Catalysed by dihydrolipoyl dehydrogenase: lpd3 (RMONA_04915), lpd (RMONA_01070); 2-oxoglutarate dehydrogenase E2 component (dihydrolipoamide succinyltransferase): sucB (RMONA_03670).
  Acetoacetyl-CoA => Acetyl-CoA. 2 Acetyl-CoA <=> CoA + Acetoacetyl-CoA (R00238, EC 2.3.1.9). Catalysed by acetyl-CoA C-acetyltransferase: phbA (RMONA_03085).
